A KEGG organism pathway
Organism: Nocardia huaxiensis (Prokaryotes > Bacteria > Actinomycetota > Nocardia)
Projected from a reference pathway through KEGG orthologs, so not all of it need apply to this organism.

Reactions:
  1,2-Dichloroethane => 2-Chloroethanol. 1,2-Dichloroethane + H2O <=> 2-Chloroethanol + Hydrochloric acid (R05284, EC 3.8.1.5). Catalysed by haloalkane dehalogenase: H0264_21495, H0264_25150, H0264_37965.
  Chloroacetaldehyde => Chloroacetic acid. Chloroacetaldehyde + NAD+ + H2O <=> Chloroacetic acid + NADH + H+ (R05286, EC 1.2.1.3). Catalysed by aldehyde dehydrogenase (NAD+): H0264_00240, H0264_02950.
  Chloroacetic acid => Glycolate. Chloroacetic acid + H2O <=> Glycolate + Hydrochloric acid (R05287, EC 3.8.1.2, 3.8.1.3). Catalysed by 2-haloacid dehalogenase: H0264_29655; haloacetate dehalogenase: H0264_26955.
  trans-1,3-Dichloropropene => trans-3-Chloro-2-propene-1-ol. trans-1,3-Dichloropropene + H2O <=> trans-3-Chloro-2-propene-1-ol + Hydrochloric acid (R05367, EC 3.8.1.5). Catalysed by haloalkane dehalogenase: H0264_21495, H0264_25150, H0264_37965.
  trans-3-Chloro-2-propene-1-ol => trans-3-Chloroallyl aldehyde. trans-3-Chloro-2-propene-1-ol + NAD+ <=> trans-3-Chloroallyl aldehyde + NADH + H+ (R05233, EC 1.1.1.1). Catalysed by S-(hydroxymethyl)glutathione dehydrogenase / alcohol dehydrogenase: H0264_26285; alcohol dehydrogenase, propanol-preferring: H0264_10655, H0264_24965.
  trans-3-Chloroallyl aldehyde => trans-3-Chloroacrylic acid. trans-3-Chloroallyl aldehyde + H2O <=> trans-3-Chloroacrylic acid + 2 H+ (R05237, EC 1.2.1.3). Catalysed by aldehyde dehydrogenase (NAD+): H0264_00240, H0264_02950.
  cis-1,3-Dichloropropene => cis-3-Chloro-2-propene-1-ol. cis-1,3-Dichloropropene + H2O <=> cis-3-Chloro-2-propene-1-ol + Hydrochloric acid (R05368, EC 3.8.1.5). Catalysed by haloalkane dehalogenase: H0264_21495, H0264_25150, H0264_37965.
  cis-3-Chloro-2-propene-1-ol => cis-3-Chloroallyl aldehyde. cis-3-Chloro-2-propene-1-ol + NAD+ <=> cis-3-Chloroallyl aldehyde + NADH + H+ (R05234, EC 1.1.1.1). Catalysed by S-(hydroxymethyl)glutathione dehydrogenase / alcohol dehydrogenase: H0264_26285; alcohol dehydrogenase, propanol-preferring: H0264_10655, H0264_24965.
  cis-3-Chloroallyl aldehyde => cis-3-Chloroacrylic acid. cis-3-Chloroallyl aldehyde + H2O <=> cis-3-Chloroacrylic acid + 2 H+ (R05238, EC 1.2.1.3). Catalysed by aldehyde dehydrogenase (NAD+): H0264_00240, H0264_02950.

Name of this pathway: Chloroalkane and chloroalkene degradation - Nocardia huaxiensis
KEGG pathway nhu00625
Class: Metabolism > Xenobiotics biodegradation and metabolism
